Sulfur metabolism - Nitrosomonas stercoris
KEGG pathway nst00920
Organism: Nitrosomonas stercoris (Prokaryotes > Bacteria > Betaproteobacteria > Nitrosomonas)
The steps and any description are KEGG's general ones. This genome's genes are matched to them by orthology.
Class: Metabolism > Energy metabolism

## Assimilatory sulfate reduction, sulfate => H2S (module M00176, partly present)
1. Sulfate <=> Adenylyl sulfate. ATP + Sulfate <=> Diphosphate + Adenylyl sulfate (R00529, EC 2.7.7.4). Catalysed by sulfate adenylyltransferase subunit 1: Nstercoris_01961; sulfate adenylyltransferase subunit 2: Nstercoris_01960.
2. Adenylyl sulfate => 3'-Phosphoadenylyl sulfate. Reaction R00509. No gene is listed for this step.
3. 3'-Phosphoadenylyl sulfate => Sulfite. Thioredoxin + 3'-Phosphoadenylyl sulfate <=> Thioredoxin disulfide + Sulfite + Adenosine 3',5'-bisphosphate (R02021, EC 1.8.4.8). Catalysed by phosphoadenosine phosphosulfate reductase: Nstercoris_01959.
4. Sulfite <=> Hydrogen sulfide. Hydrogen sulfide + 3 NADP+ + 3 H2O <=> Sulfite + 3 NADPH + 3 H+ (R00858, EC 1.8.1.2). Catalysed by sulfite reductase (NADPH) flavoprotein alpha-component: Nstercoris_01957; sulfite reductase (NADPH) hemoprotein beta-component: Nstercoris_01956.

## Further reactions
- L-Serine => O-Acetyl-L-serine. L-Serine + Acetyl-CoA <=> O-Acetyl-L-serine + CoA (R00586, EC 2.3.1.30). Catalysed by serine O-acetyltransferase: Nstercoris_01197.
- Thiosulfate => Tetrathionate. 2 Thiosulfate + 2 Ferricytochrome c <=> Tetrathionate + 2 Ferrocytochrome c (R00029, EC 1.8.2.2). Catalysed by thiosulfate dehydrogenase: Nstercoris_00206.
- O-Succinyl-L-homoserine + Hydrogen sulfide => Succinate + L-Homocysteine. O-Succinyl-L-homoserine + Hydrogen sulfide <=> L-Homocysteine + Succinate (R01288, EC 2.5.1.-). Catalysed by O-succinylhomoserine sulfhydrylase: Nstercoris_01448.
- Hydrogen sulfide => Polysulfide. n Hydrogen sulfide + n Quinone <=> Polysulfide + n Hydroquinone (R10152, EC 1.8.5.4). Catalysed by sulfide:quinone oxidoreductase: Nstercoris_00910.
- L-Homoserine => O-Succinyl-L-homoserine. Succinyl-CoA + L-Homoserine <=> CoA + O-Succinyl-L-homoserine (R01777, EC 2.3.1.46). Catalysed by homoserine O-acetyltransferase/O-succinyltransferase: Nstercoris_02232.

## Other genes on the map
- Nstercoris_00210: sulfate-binding protein (precursor) [K23163]
- Nstercoris_02027: sulfate-binding protein [K23163]
- Nstercoris_00211: Sulfate transport system permease protein CysT [K02046]
- Nstercoris_00212: Sulfate transport system permease protein CysW [K02047]
- Nstercoris_00213: sulfatethiosulfate import ATP-binding protein [K02045; EC 7.3.2.3]
